One subsystem of EMBL GEMs Bellilinea caldifistulae GOMI 1, a genome-scale metabolic model of Bellilinea caldifistulae GOMI 1: 5 reactions and 4 genes.
The model file names no subsystems; reactions are grouped by the subsystem or pathway that their identifiers have in BiGG, VMH, KEGG or MetaCyc, so a group may be only a fragment of its pathway.

1. Nicotinate-mononucleotide adenylyltransferase, EC 6.3.5.1
   ATP + Deamino-NAD+ + L-Glutamine + H2O → AMP + L-Glutamate + H+ + NAD+ + Diphosphate  (cytosol)
   Genes: WP_061916461.1

2. Nicotinamide ribonucleotide phosphohydrolase, EC 3.1.3.5
   H2O + NMN → Phosphate + N Ribosylnicotinamide C11H15N2O5  (cytosol)
   Genes: WP_061913162.1 or WP_061917666.1

3. Purine nucleoside phosphorylase, EC 2.4.2.1
   Phosphate + N Ribosylnicotinamide C11H15N2O5 ⇌ H+ + Nicotinamide + Alpha-D-Ribose 1-phosphate  (cytosol)
   Genes: WP_061914644.1

4. Nucleotide phosphatase, EC 2.4.2.1
   H+ + Nicotinate + Alpha-D-Ribose 1-phosphate → Phosphate + Nicotinate D-ribonucleoside  (cytosol)
   Genes: WP_061914644.1

5. Nicotinate D-ribonucleotide synthase (ATP), EC 2.7.1.173
   ATP + Nicotinate D-ribonucleoside → ADP + H+ + Nicotinate D-ribonucleotide  (cytosol)
   Genes: WP_061913162.1 or WP_061917666.1

Genes: WP_061916461.1, WP_061913162.1, WP_061917666.1, WP_061914644.1

Subsystem: NAD Metabolism